# Edem1
Organism: Rattus norvegicus (translated from human by orthology)
Identifier: D3ZJE0

Regulation collected from pathway and interaction resources:
1. Foxp3 regulates transcription of Edem1 [HTRIdb; PMID 20554955]
2. Binding partners, no direction known: Canx [BioGRID, HPRD; PMID 12610305]